EMBL GEMs Desulfacinum hydrothermale DSM 13146: Folate Metabolism
Organism: Desulfacinum hydrothermale DSM 13146
11 reactions and 9 genes.
The model file names no subsystems; reactions are grouped by the subsystem or pathway that their identifiers have in BiGG, VMH, KEGG or MetaCyc, so a group may be only a fragment of its pathway.

1. Alkaline phosphatase  Dihydroneopterin (AKP1), EC 3.1.3.1
   2-Amino-4-hydroxy-6-(erythro-1,2,3-trihydroxypropyl)dihydropteridine triphosphate + 3 H2O → Dihydroneopterin + 2 H+ + 3 Phosphate  (cytosol)
   Genes: WP_084057540.1

2. Formimidoyltransferase cyclodeaminase reversible (FTCD), EC 4.3.1.4
   2 H+ + 5forthf c → 5,10-Methenyltetrahydrofolate + Ammonium  (cytosol)
   Genes: WP_084057919.1

3. Methenyltetrahydrofolate cyclohydrolase (MTHFC), EC 3.5.4.9
   H2O + 5,10-Methenyltetrahydrofolate ⇌ 10-Formyltetrahydrofolate + H+  (cytosol)
   Genes: WP_084057494.1 or WP_084057495.1 or WP_084057919.1

4. Methylenetetrahydrofolate dehydrogenase (NADP) (MTHFD), EC 1.5.1.5
   5,10-Methylenetetrahydrofolate + NADP+ ⇌ 5,10-Methenyltetrahydrofolate + NADPH  (cytosol)
   Genes: WP_084057494.1 or WP_084057495.1

5. Glycolaldehyde dehydrogenase (GCALDD), EC 1.2.1.21
   Glycolaldehyde + H2O + NAD+ → Glycolate + 2 H+ + NADH  (cytosol)

6. Formimidoyltransferase cyclodeaminase (GLUFORT), EC 4.3.1.4
   L-Glutamate + 5forthf c ⇌ H+ + 5,6,7,8-Tetrahydrofolate + N-Formimidoyl-L-glutamate  (cytosol)
   Genes: WP_084057938.1

7. Formate-tetrahydrofolate ligase (FTHFLi), EC 6.3.4.3
   ATP + Formate + 5,6,7,8-Tetrahydrofolate → 10-Formyltetrahydrofolate + ADP + Phosphate  (cytosol)
   Genes: WP_084057495.1

8. Glycine Cleavage System (GLYCL), EC 2.1.2.10
   Glycine + NAD+ + 5,6,7,8-Tetrahydrofolate → CO2 + 5,10-Methylenetetrahydrofolate + NADH + Ammonium  (cytosol)
   Genes: WP_084058999.1

9. 5 10 methylenetetrahydrofolatereductase  NADPH (MTHFR3), EC 1.5.1.20
   2 H+ + 5,10-Methylenetetrahydrofolate + NADPH → 5-Methyltetrahydrofolate + NADP+  (cytosol)
   Genes: WP_084057483.1

10. 2-amino-4-hydroxy-6-hydroxymethyldihydropteridine diphosphokinase (HPPK)
   ATP + 2 Amino 4 hydroxy 6 hydroxymethyl 7 8 dihydropteridine → AMP + H+ + 2 Amino 4 hydroxy 6 hydroxymethyl 7 8 dihydropteridine diphosphate  (cytosol)
   Genes: WP_084056584.1

11. Dihydropteroate synthase (FOLD3), EC 2.5.1.15
   4-Aminobenzoate + 2 Amino 4 hydroxy 6 hydroxymethyl 7 8 dihydropteridine diphosphate → Dihydropteroate + Diphosphate  (cytosol)
   Genes: WP_084055895.1 or WP_084056584.1